Archaeosine-tRNA biosynthesis in Methanotorris igneus Kol 5

Class: tRNA modification. Proteins placed by automatic annotation (unreviewed entries).

Member: tRNA-guanine(15) transglycosylase (EC 2.4.2.48). Genes: tgtA (Metig_0611, F6BCF2)
  guanosine(15) in tRNA + 7-cyano-7-carbaguanine = 7-cyano-7-carbaguanosine(15) in tRNA + guanine [RHEA:43164]
Other members. Genes: Metig_0768 (F6BCV3)
